Pathway: Fatty acid degradation - Pseudomonas fulva
KEGG pathway pfv00071
Organism: Pseudomonas fulva (Prokaryotes > Bacteria > other Gammaproteobacteria > Pseudomonas)
Projected from a reference pathway through KEGG orthologs, so not all of it need apply to this organism.
Class: Metabolism > Lipid metabolism

## beta-Oxidation (module M00087, complete in this genome)
(1) Palmitoyl-CoA => trans-Hexadec-2-enoyl-CoA. Palmitoyl-CoA + FAD <=> trans-Hexadec-2-enoyl-CoA + FADH2 (R01279, EC 1.3.8.7, 1.3.99.-). Catalysed by acyl-CoA dehydrogenase: Psefu_2524, Psefu_2659; acyl-CoA dehydrogenase: Psefu_2684.
(2) trans-Hexadec-2-enoyl-CoA <=> (S)-3-Hydroxyhexadecanoyl-CoA. (S)-3-Hydroxyhexadecanoyl-CoA <=> trans-Hexadec-2-enoyl-CoA + H2O (R04738, EC 4.2.1.17). Catalysed by 3-hydroxyacyl-CoA dehydrogenase / enoyl-CoA hydratase / 3-hydroxybutyryl-CoA epimerase / enoyl-CoA isomerase: Psefu_2918.
(3) (S)-3-Hydroxyhexadecanoyl-CoA <=> 3-Oxopalmitoyl-CoA. (S)-3-Hydroxyhexadecanoyl-CoA + NAD+ <=> 3-Oxopalmitoyl-CoA + NADH + H+ (R04737, EC 1.1.1.35). Catalysed by 3-hydroxyacyl-CoA dehydrogenase / enoyl-CoA hydratase / 3-hydroxybutyryl-CoA epimerase / enoyl-CoA isomerase: Psefu_2918; 3-hydroxyacyl-CoA dehydrogenase: Psefu_1300.
(4) 3-Oxopalmitoyl-CoA <=> Tetradecanoyl-CoA + Acetyl-CoA. Tetradecanoyl-CoA + Acetyl-CoA <=> CoA + 3-Oxopalmitoyl-CoA (R03991, EC 2.3.1.16). Catalysed by acetyl-CoA acyltransferase: Psefu_2917.
(5) Tetradecanoyl-CoA => trans-Tetradec-2-enoyl-CoA. Tetradecanoyl-CoA + FAD <=> trans-Tetradec-2-enoyl-CoA + FADH2 (R03990, EC 1.3.8.7, 1.3.99.-). Catalysed by acyl-CoA dehydrogenase: Psefu_2524, Psefu_2659; acyl-CoA dehydrogenase: Psefu_2684.
(6) trans-Tetradec-2-enoyl-CoA <=> (S)-3-Hydroxytetradecanoyl-CoA. (S)-3-Hydroxytetradecanoyl-CoA <=> trans-Tetradec-2-enoyl-CoA + H2O (R04740, EC 4.2.1.17). Catalysed by 3-hydroxyacyl-CoA dehydrogenase / enoyl-CoA hydratase / 3-hydroxybutyryl-CoA epimerase / enoyl-CoA isomerase: Psefu_2918.
(7) (S)-3-Hydroxytetradecanoyl-CoA <=> 3-Oxotetradecanoyl-CoA. (S)-3-Hydroxytetradecanoyl-CoA + NAD+ <=> 3-Oxotetradecanoyl-CoA + NADH (R04739, EC 1.1.1.35). Catalysed by 3-hydroxyacyl-CoA dehydrogenase / enoyl-CoA hydratase / 3-hydroxybutyryl-CoA epimerase / enoyl-CoA isomerase: Psefu_2918; 3-hydroxyacyl-CoA dehydrogenase: Psefu_1300.
(8) 3-Oxotetradecanoyl-CoA <=> Lauroyl-CoA + Acetyl-CoA. Lauroyl-CoA + Acetyl-CoA <=> CoA + 3-Oxotetradecanoyl-CoA (R03858, EC 2.3.1.16). Catalysed by acetyl-CoA acyltransferase: Psefu_2917.
(9) Lauroyl-CoA => 2-trans-Dodecenoyl-CoA. Lauroyl-CoA + FAD <=> 2-trans-Dodecenoyl-CoA + FADH2 (R03857, EC 1.3.8.7, 1.3.99.-). Catalysed by acyl-CoA dehydrogenase: Psefu_2524, Psefu_2659; acyl-CoA dehydrogenase: Psefu_2684.
(10) 2-trans-Dodecenoyl-CoA <=> (S)-3-Hydroxydodecanoyl-CoA. (S)-3-Hydroxydodecanoyl-CoA <=> 2-trans-Dodecenoyl-CoA + H2O (R04170, EC 4.2.1.17). Catalysed by 3-hydroxyacyl-CoA dehydrogenase / enoyl-CoA hydratase / 3-hydroxybutyryl-CoA epimerase / enoyl-CoA isomerase: Psefu_2918.
(11) (S)-3-Hydroxydodecanoyl-CoA <=> 3-Oxododecanoyl-CoA. (S)-3-Hydroxydodecanoyl-CoA + NAD+ <=> 3-Oxododecanoyl-CoA + NADH + H+ (R04741, EC 1.1.1.35). Catalysed by 3-hydroxyacyl-CoA dehydrogenase / enoyl-CoA hydratase / 3-hydroxybutyryl-CoA epimerase / enoyl-CoA isomerase: Psefu_2918; 3-hydroxyacyl-CoA dehydrogenase: Psefu_1300.
(12) 3-Oxododecanoyl-CoA <=> Decanoyl-CoA + Acetyl-CoA. Decanoyl-CoA + Acetyl-CoA <=> CoA + 3-Oxododecanoyl-CoA (R04742, EC 2.3.1.16). Catalysed by acetyl-CoA acyltransferase: Psefu_2917.
(13) Decanoyl-CoA => trans-Dec-2-enoyl-CoA. Decanoyl-CoA + FAD <=> trans-Dec-2-enoyl-CoA + FADH2 (R04754, EC 1.3.8.7, 1.3.99.-). Catalysed by acyl-CoA dehydrogenase: Psefu_2524, Psefu_2659; acyl-CoA dehydrogenase: Psefu_2684.
(14) trans-Dec-2-enoyl-CoA <=> (S)-Hydroxydecanoyl-CoA. (S)-Hydroxydecanoyl-CoA <=> trans-Dec-2-enoyl-CoA + H2O (R04744, EC 4.2.1.17). Catalysed by 3-hydroxyacyl-CoA dehydrogenase / enoyl-CoA hydratase / 3-hydroxybutyryl-CoA epimerase / enoyl-CoA isomerase: Psefu_2918.
(15) (S)-Hydroxydecanoyl-CoA <=> 3-Oxodecanoyl-CoA. (S)-Hydroxydecanoyl-CoA + NAD+ <=> 3-Oxodecanoyl-CoA + NADH + H+ (R04743, EC 1.1.1.35). Catalysed by 3-hydroxyacyl-CoA dehydrogenase: Psefu_1300.
(16) 3-Oxodecanoyl-CoA <=> Octanoyl-CoA + Acetyl-CoA. Octanoyl-CoA + Acetyl-CoA <=> CoA + 3-Oxodecanoyl-CoA (R03778, EC 2.3.1.16). Catalysed by acetyl-CoA acyltransferase: Psefu_2917.
(17) Octanoyl-CoA => trans-Oct-2-enoyl-CoA. Octanoyl-CoA + FAD <=> trans-Oct-2-enoyl-CoA + FADH2 (R03777, EC 1.3.8.7, 1.3.99.-). Catalysed by acyl-CoA dehydrogenase: Psefu_2524, Psefu_2659; acyl-CoA dehydrogenase: Psefu_2684.
(18) trans-Oct-2-enoyl-CoA <=> (S)-3-Hydroxyoctanoyl-CoA. (S)-3-Hydroxyoctanoyl-CoA <=> trans-Oct-2-enoyl-CoA + H2O (R04746, EC 4.2.1.17). Catalysed by 3-hydroxyacyl-CoA dehydrogenase / enoyl-CoA hydratase / 3-hydroxybutyryl-CoA epimerase / enoyl-CoA isomerase: Psefu_2918.
(19) (S)-3-Hydroxyoctanoyl-CoA <=> 3-Oxooctanoyl-CoA. (S)-3-Hydroxyoctanoyl-CoA + NAD+ <=> 3-Oxooctanoyl-CoA + NADH + H+ (R04745, EC 1.1.1.35). Catalysed by 3-hydroxyacyl-CoA dehydrogenase / enoyl-CoA hydratase / 3-hydroxybutyryl-CoA epimerase / enoyl-CoA isomerase: Psefu_2918; 3-hydroxyacyl-CoA dehydrogenase: Psefu_1300.
(20) 3-Oxooctanoyl-CoA <=> Hexanoyl-CoA + Acetyl-CoA. Hexanoyl-CoA + Acetyl-CoA <=> CoA + 3-Oxooctanoyl-CoA (R04747, EC 2.3.1.16). Catalysed by acetyl-CoA acyltransferase: Psefu_2917.
(21) Hexanoyl-CoA => trans-Hex-2-enoyl-CoA. Hexanoyl-CoA + FAD <=> trans-Hex-2-enoyl-CoA + FADH2 (R04751, EC 1.3.8.7, 1.3.99.-). Catalysed by acyl-CoA dehydrogenase: Psefu_2524, Psefu_2659; acyl-CoA dehydrogenase: Psefu_2684.
(22) trans-Hex-2-enoyl-CoA <=> (S)-Hydroxyhexanoyl-CoA. (S)-Hydroxyhexanoyl-CoA <=> trans-Hex-2-enoyl-CoA + H2O (R04749, EC 4.2.1.17). Catalysed by 3-hydroxyacyl-CoA dehydrogenase / enoyl-CoA hydratase / 3-hydroxybutyryl-CoA epimerase / enoyl-CoA isomerase: Psefu_2918.
(23) (S)-Hydroxyhexanoyl-CoA <=> 3-Oxohexanoyl-CoA. (S)-Hydroxyhexanoyl-CoA + NAD+ <=> 3-Oxohexanoyl-CoA + NADH + H+ (R04748, EC 1.1.1.35). Catalysed by 3-hydroxyacyl-CoA dehydrogenase / enoyl-CoA hydratase / 3-hydroxybutyryl-CoA epimerase / enoyl-CoA isomerase: Psefu_2918; 3-hydroxyacyl-CoA dehydrogenase: Psefu_1300.
(24) 3-Oxohexanoyl-CoA <=> Butanoyl-CoA + Acetyl-CoA. Acetyl-CoA + Butanoyl-CoA <=> CoA + 3-Oxohexanoyl-CoA (R01177, EC 2.3.1.16, 2.3.1.9). Catalysed by acetyl-CoA C-acetyltransferase: Psefu_0532, Psefu_3385, Psefu_1720, Psefu_4042; acetyl-CoA acyltransferase: Psefu_2917.
(25) Butanoyl-CoA => Crotonoyl-CoA. Butanoyl-CoA + FAD <=> FADH2 + Crotonoyl-CoA (R01175, EC 1.3.8.7, 1.3.99.-). Catalysed by acyl-CoA dehydrogenase: Psefu_2524, Psefu_2659; acyl-CoA dehydrogenase: Psefu_2684.
(26) Crotonoyl-CoA <=> (S)-3-Hydroxybutanoyl-CoA. (S)-3-Hydroxybutanoyl-CoA <=> Crotonoyl-CoA + H2O (R03026, EC 4.2.1.17). Catalysed by 3-hydroxyacyl-CoA dehydrogenase / enoyl-CoA hydratase / 3-hydroxybutyryl-CoA epimerase / enoyl-CoA isomerase: Psefu_2918.
(27) (S)-3-Hydroxybutanoyl-CoA <=> Acetoacetyl-CoA. (S)-3-Hydroxybutanoyl-CoA + NAD+ <=> Acetoacetyl-CoA + NADH + H+ (R01975, EC 1.1.1.35). Catalysed by 3-hydroxyacyl-CoA dehydrogenase / enoyl-CoA hydratase / 3-hydroxybutyryl-CoA epimerase / enoyl-CoA isomerase: Psefu_2918; 3-hydroxyacyl-CoA dehydrogenase: Psefu_1300.
(28) Acetoacetyl-CoA <=> Acetyl-CoA. 2 Acetyl-CoA <=> CoA + Acetoacetyl-CoA (R00238, EC 2.3.1.16, 2.3.1.9). Catalysed by acetyl-CoA C-acetyltransferase: Psefu_0532, Psefu_3385, Psefu_1720, Psefu_4042; acetyl-CoA acyltransferase: Psefu_2917.

## Further reactions
Hexadecanoic acid <=> Palmitoyl-CoA. ATP + Hexadecanoic acid + CoA <=> AMP + Palmitoyl-CoA + Diphosphate (R01280, EC 6.2.1.3). Catalysed by long-chain-fatty-acid---CoA ligase: Psefu_1571, Psefu_1572.
(S)-3-Hydroxybutanoyl-CoA <=> (R)-3-Hydroxybutanoyl-CoA (R03276, EC 5.1.2.3). Catalysed by 3-hydroxyacyl-CoA dehydrogenase / enoyl-CoA hydratase / 3-hydroxybutyryl-CoA epimerase / enoyl-CoA isomerase: Psefu_2918.
Glutaryl-CoA => Crotonoyl-CoA. Glutaryl-CoA + FAD <=> FADH2 + Crotonoyl-CoA + CO2 (R02487, EC 1.3.8.6). Catalysed by glutaryl-CoA dehydrogenase: Psefu_0211.
cis,cis-3,6-Dodecadienoyl-CoA <=> trans,cis-Lauro-2,6-dienoyl-CoA (R04756, EC 5.3.3.8). Catalysed by 3-hydroxyacyl-CoA dehydrogenase / enoyl-CoA hydratase / 3-hydroxybutyryl-CoA epimerase / enoyl-CoA isomerase: Psefu_2918.
Primary alcohol <=> Aldehyde. Primary alcohol + NAD+ <=> Aldehyde + NADH + H+ (R00623, EC 1.1.1.1). Catalysed by S-(hydroxymethyl)glutathione dehydrogenase / alcohol dehydrogenase: Psefu_3407; alcohol dehydrogenase, propanol-preferring: Psefu_4382.
Aldehyde <=> Fatty acid. Aldehyde + NAD+ + H2O <=> Fatty acid + NADH + H+ (R00631, EC 1.2.1.3). Catalysed by aldehyde dehydrogenase (NAD+): Psefu_2044, Psefu_2050.
Oxidized rubredoxin => Reduced rubredoxin. 2 Reduced rubredoxin + NAD+ + H+ <=> 2 Oxidized rubredoxin + NADH (R02000, EC 1.18.1.1). Catalysed by rubredoxin---NAD+ reductase: Psefu_0279.

## Compounds on the reference map, across all species
CoA; Acetyl-CoA; Aldehyde; Butanoyl-CoA; Palmitoyl-CoA; Fatty acid; Primary alcohol; Acyl-carrier protein; Hexadecanoic acid; Acetoacetyl-CoA; Reduced rubredoxin; Oxidized rubredoxin; Glutarate; Hexadecanal; Glutaryl-CoA; Long-chain fatty acid; 1-Hexadecanol; Crotonoyl-CoA; (S)-3-Hydroxybutanoyl-CoA; Alkane; Lauroyl-CoA; Octanoyl-CoA; Tetradecanoyl-CoA; L-Palmitoylcarnitine; 2-trans-Dodecenoyl-CoA; omega-Hydroxy fatty acid; (R)-3-Hydroxybutanoyl-CoA; alpha-Hydroxy fatty acid; (S)-3-Hydroxyhexadecanoyl-CoA; 3-Oxopalmitoyl-CoA; (S)-3-Hydroxytetradecanoyl-CoA; 3-Oxotetradecanoyl-CoA; (S)-3-Hydroxydodecanoyl-CoA; 3-Oxododecanoyl-CoA; (S)-Hydroxydecanoyl-CoA; 3-Oxodecanoyl-CoA; (S)-3-Hydroxyoctanoyl-CoA; 3-Oxooctanoyl-CoA; (S)-Hydroxyhexanoyl-CoA; 3-Oxohexanoyl-CoA; Hexanoyl-CoA; trans-Hex-2-enoyl-CoA; trans-Hexadec-2-enoyl-CoA; trans-Tetradec-2-enoyl-CoA; Decanoyl-CoA; trans-Dec-2-enoyl-CoA; trans-Oct-2-enoyl-CoA; trans,cis-Lauro-2,6-dienoyl-CoA; cis,cis-3,6-Dodecadienoyl-CoA; Long-chain acyl-[acyl-carrier protein]

## Modules complete in this genome
beta-Oxidation, acyl-CoA synthesis (M00086)
beta-Oxidation (M00087)

## Related pathways
Citrate cycle (TCA cycle); Fatty acid biosynthesis; Glycerolipid metabolism; Glyoxylate and dicarboxylate metabolism; Butanoate metabolism
